FAD biosynthesis in Candidimonas nitroreducens

Class: Cofactor biosynthesis. Proteins placed by automatic annotation (unreviewed entries).

Sub-pathway: FAD from FMN
Step 1 of 1: FAD synthase (EC 2.7.7.2); riboflavin kinase (EC 2.7.1.26). Genes: ribF (CEY11_20740, A0A225M6H0)
  FMN + ATP + H(+) = FAD + diphosphate [RHEA:17237]
  riboflavin + ATP = FMN + ADP + H(+) [RHEA:14357]
